L-nicotianamine biosynthesis

Organism: Arabidopsis lyrata
Source: AlyrataCyc enzyme list, placed on PMN pathways by enzyme name (computationally predicted pathway/genome database)

Identifier: PWY-5957
Synonyms: NA biosynthesis
Pathway class: Secondary Metabolite Biosynthesis
Evidence in the reference record: experimental
References: PMID 14690510

Summary (from the reference record of this pathway):
L-nicotianamine (NA) is ubiquitous throughout the plant kingdom acting as general chelator and is implicated in the maintenance of Fe homeostasis. Several studies have shown that L-nicotianamine is involved in long distance transport of metal ions and is directly associated with the regulation of metal transfer within cells [PMID 12782722]. L-nicotianamine is present in all plant organs but is never secreted out. Thus, NA has a physiological role in iron-trafficking internally [PMID 10069850]. Studies with transgenic Nicotiana tabacum plants have shown that L-nicotianamine affects flower morphogenesis at very low concentrations, normal flower development requires higher NA concentrations. L-nicotianamine and iron are required for normal flower development [PMID 12782722].

Reaction steps:
1. S-adenosyl-L-methionine => 3 H+ + L-nicotianamine + 3 S-methyl-5'-thioadenosine (EC 2.5.1.43; 2.5.1.43-RXN)
   enzyme: nicotianamine synthase, encoded by AL7G26450, AL6G14650, AL1G66130, AL8G31660, AL1G19730

Genes (5): AL7G26450, AL6G14650, AL1G66130, AL8G31660, AL1G19730
